Organism: Agromyces aureus. Proteins placed by automatic annotation (unreviewed entries).

Sub-pathway: L-homocysteine from S-adenosyl-L-homocysteine
Step 1 of 1: adenosylhomocysteinase (EC 3.13.2.1). Genes: ahcY (ATC03_14000, A0A191WHB9)
  S-adenosyl-L-homocysteine + H2O = L-homocysteine + adenosine [RHEA:21708]

Pathway: L-homocysteine biosynthesis (amino-acid biosynthesis) in Agromyces aureus.
